EMBL GEMs Methylophaga muralis Bur 1: 4 hydroxyphenylacetate catabolism
Organism: Methylophaga muralis Bur 1
5 reactions and 1 gene.
The model file names no subsystems; reactions are grouped by the subsystem or pathway that their identifiers have in BiGG, VMH, KEGG or MetaCyc, so a group may be only a fragment of its pathway.

1. 2hh24dd hydratase (2HH24DDH)
   H2O + 2-Hydroxyhepta-2-4-dienedioate -> 4-Hydroxy-2-ketopimelate  (cytosol)

2. 4h2kpi Lyase (4H2KPILY), EC 4.1.2.52
   4-Hydroxy-2-ketopimelate -> Pyruvate + Succinic semialdehyde  (cytosol)

3. 4 hydroxyphenylacetate 3 monooxygenase FADH2 (4HOXPACMOF), EC 1.14.14.9
   FADH2 + O2 + 4-Hydroxyphenylacetate -> FAD + H2O + 3-4-Dihydroxyphenylacetate  (cytosol)

4. 3 4 dihydroxyphenylacetate 2 3 dioxygenase (DHPDO), EC 1.13.11.15
   O2 + 3-4-Dihydroxyphenylacetate -> H+ + 2-Hydroxy-5-carboxymethylmuconate-Semialdehyde  (cytosol)

5. 5 carboxymethyl 2 hydroxymuconate delta isomerase (CMHMI), EC 5.3.3.10
   5-Carboxymethyl-2-hydroxymuconate -> 5-Carboxy-2-oxohept-3-enedioate  (cytosol)
   Genes: WP_069296798.1